Organism: Actinotalea ferrariae CF5-4. Proteins placed by automatic annotation (unreviewed entries).

Member: glucose-1-phosphate adenylyltransferase (EC 2.7.7.27). Genes: glgC (N866_03605, A0A021VPC2)
  alpha-D-glucose 1-phosphate + ATP + H(+) = ADP-alpha-D-glucose + diphosphate [RHEA:12120]
Member: maltokinase (EC 2.7.1.175). Genes: N866_18360 (A0A021VRL3)
  D-maltose + ATP = alpha-maltose 1-phosphate + ADP + H(+) [RHEA:31915]
Other members. Genes: glgB (N866_18365, A0A021VXF9)

Pathway: glycogen biosynthesis (glycan biosynthesis) in Actinotalea ferrariae CF5-4.
